Pathway: Propanoate metabolism - Mycetocola zhujimingii
KEGG pathway myl00640
Organism: Mycetocola zhujimingii (Prokaryotes > Bacteria > Actinomycetota > Mycetocola)
The steps and any description are KEGG's general ones. This genome's genes are matched to them by orthology.
Class: Metabolism > Carbohydrate metabolism

Reactions
  Propanoyl-CoA <=> Propenoyl-CoA. Propanoyl-CoA + Oxygen <=> Propenoyl-CoA + Hydrogen peroxide (R12356, EC 1.3.3.6). Catalysed by acyl-CoA oxidase: C3E77_12315.
  3-Oxopropanoate => Acetyl-CoA. 3-Oxopropanoate + CoA + NAD+ <=> Acetyl-CoA + CO2 + NADH + H+ (R00705, EC 1.2.1.18, 1.2.1.27). Catalysed by malonate-semialdehyde dehydrogenase (acetylating) / methylmalonate-semialdehyde dehydrogenase: mmsA (C3E77_12800).
  3-Oxopropanoate => Acetyl-CoA. 3-Oxopropanoate + CoA + NADP+ <=> Acetyl-CoA + CO2 + NADPH + H+ (R00706, EC 1.2.1.18). Catalysed by malonate-semialdehyde dehydrogenase (acetylating) / methylmalonate-semialdehyde dehydrogenase: mmsA.
  Propanoyl-CoA => (S)-Methylmalonyl-CoA. ATP + Propanoyl-CoA + HCO3- <=> ADP + Orthophosphate + (S)-Methylmalonyl-CoA (R01859, EC 6.4.1.3). Catalysed by acetyl-CoA/propionyl-CoA/long-chain acyl-CoA carboxylase, biotin carboxylase, biotin carboxyl carrier protein: C3E77_03490; propionyl-CoA/long-chain acyl-CoA carboxylase carboxyl transferase subunit: C3E77_03525.
  Oxaloacetate + Propanoyl-CoA <=> 2-Methylcitrate. 2-Methylcitrate + CoA <=> Propanoyl-CoA + Oxaloacetate + H2O (R00931, EC 2.3.3.5). Catalysed by 2-methylcitrate synthase: C3E77_00660.
  2-Methylcitrate => (Z)-But-2-ene-1,2,3-tricarboxylate. 2-Methylcitrate <=> (Z)-But-2-ene-1,2,3-tricarboxylate + H2O (R04424, EC 4.2.1.79). Catalysed by 2-methylcitrate dehydratase: C3E77_00650.
  (Z)-But-2-ene-1,2,3-tricarboxylate <=> (2S,3R)-3-Hydroxybutane-1,2,3-tricarboxylate. (2S,3R)-3-Hydroxybutane-1,2,3-tricarboxylate <=> (Z)-But-2-ene-1,2,3-tricarboxylate + H2O (R04425, EC 4.2.1.99). Catalysed by aconitate hydratase A / 2-methylisocitrate dehydratase: acnA (C3E77_07630).
  (2S,3R)-3-Hydroxybutane-1,2,3-tricarboxylate <=> Succinate. (2S,3R)-3-Hydroxybutane-1,2,3-tricarboxylate <=> Pyruvate + Succinate (R00409, EC 4.1.3.30). Catalysed by isocitrate/methylisocitrate lyase: C3E77_02105; methylisocitrate lyase: prpB (C3E77_00655).
  Propanoyl-CoA <=> Propionyladenylate. Propionyladenylate + CoA <=> AMP + Propanoyl-CoA (R00926, EC 6.2.1.1). Catalysed by acetyl-CoA synthetase: acs (C3E77_03135), acs (C3E77_13070).
  Propionyladenylate <=> Propanoate. ATP + Propanoate <=> Diphosphate + Propionyladenylate (R01354, EC 6.2.1.1). Catalysed by acetyl-CoA synthetase: acs.
  Propanoyl phosphate <=> Propanoyl-CoA. Propanoyl-CoA + Orthophosphate <=> Propanoyl phosphate + CoA (R00921, EC 2.3.1.8). Catalysed by phosphate acetyltransferase: C3E77_02595.
  Thiamin diphosphate + 2-Oxobutanoate => 2-(alpha-Hydroxypropyl)thiamine diphosphate. 2-Oxobutanoate + Thiamin diphosphate <=> 2-(alpha-Hydroxypropyl)thiamine diphosphate + CO2 (R10996, EC 1.2.4.4). Catalysed by 2-oxoisovalerate dehydrogenase E1 component subunit alpha: pdhA (C3E77_04800), C3E77_13575; 2-oxoisovalerate dehydrogenase E1 component subunit beta: C3E77_04805, C3E77_13570.
  2-(alpha-Hydroxypropyl)thiamine diphosphate + Enzyme N6-(lipoyl)lysine <=> Enzyme N6-(S-propyldihydrolipoyl)lysine + Thiamin diphosphate (R10997, EC 1.2.4.4). Catalysed by 2-oxoisovalerate dehydrogenase E1 component subunit alpha: pdhA, C3E77_13575; 2-oxoisovalerate dehydrogenase E1 component subunit beta: C3E77_04805, C3E77_13570.
  Enzyme N6-(S-propyldihydrolipoyl)lysine => Enzyme N6-(dihydrolipoyl)lysine + Propanoyl-CoA. Propanoyl-CoA + Enzyme N6-(dihydrolipoyl)lysine <=> CoA + Enzyme N6-(S-propyldihydrolipoyl)lysine (R10998, EC 2.3.1.168). Catalysed by 2-oxoisovalerate dehydrogenase E2 component (dihydrolipoyl transacylase): C3E77_04810, C3E77_13565.
  Enzyme N6-(dihydrolipoyl)lysine => Enzyme N6-(lipoyl)lysine. Enzyme N6-(dihydrolipoyl)lysine + NAD+ <=> Enzyme N6-(lipoyl)lysine + NADH + H+ (R07618, EC 1.8.1.4). Catalysed by dihydrolipoyl dehydrogenase: lpdA (C3E77_07715).
  Propanoate <=> Propanoyl-CoA. Acetyl-CoA + Propanoate <=> Acetate + Propanoyl-CoA (R00928, EC 2.8.3.1). Catalysed by propionate CoA-transferase: C3E77_14280.
  Propanoate <=> Propanoyl phosphate. ATP + Propanoate <=> ADP + Propanoyl phosphate (R01353, EC 2.7.2.1). Catalysed by acetate kinase: C3E77_02600.
  Propenoyl-CoA => Propanoyl-CoA. Propanoyl-CoA + NADP+ <=> Propenoyl-CoA + NADPH + H+ (R00919, EC 1.3.1.-). Catalysed by acrylyl-CoA reductase (NADPH): C3E77_00585.
  beta-Alanine <=> 3-Oxopropanoate. beta-Alanine + 2-Oxoglutarate <=> 3-Oxopropanoate + L-Glutamate (R00908, EC 2.6.1.19). Catalysed by 4-aminobutyrate aminotransferase / (S)-3-amino-2-methylpropionate transaminase / 5-aminovalerate transaminase: gabT (C3E77_01800).
  Acetyl-CoA => Malonyl-CoA. ATP + Acetyl-CoA + HCO3- <=> ADP + Orthophosphate + Malonyl-CoA (R00742, EC 6.4.1.2). Catalysed by acetyl-CoA/propionyl-CoA/long-chain acyl-CoA carboxylase, biotin carboxylase, biotin carboxyl carrier protein: C3E77_03490.
  (S)-Methylmalonate semialdehyde => Propanoyl-CoA. (S)-Methylmalonate semialdehyde + CoA + NAD+ <=> Propanoyl-CoA + CO2 + NADH + H+ (R00935, EC 1.2.1.27). Catalysed by malonate-semialdehyde dehydrogenase (acetylating) / methylmalonate-semialdehyde dehydrogenase: mmsA.
  Succinate <=> Succinyl-CoA. ATP + Succinate + CoA <=> ADP + Orthophosphate + Succinyl-CoA (R00405, EC 6.2.1.5). Catalysed by succinyl-CoA synthetase alpha subunit: C3E77_11195; succinyl-CoA synthetase beta subunit: C3E77_11200.
  2-Hydroxybutanoic acid <=> 2-Oxobutanoate. 2-Hydroxybutanoic acid + NAD+ <=> 2-Oxobutanoate + NADH + H+ (R01000, EC 1.1.1.27). Catalysed by L-lactate dehydrogenase: C3E77_14870.
  (S)-Lactate <=> Lactoyl-CoA. Lactoyl-CoA + Propanoate <=> (S)-Lactate + Propanoyl-CoA (R01449, EC 2.8.3.1). Catalysed by propionate CoA-transferase: C3E77_14280.

Modules complete in this genome
  Methylcitrate cycle (M00982)
